Pathway: Biotin metabolism - Phenylobacterium montanum
KEGG pathway caul00780
Organism: Phenylobacterium montanum (Prokaryotes > Bacteria > Alphaproteobacteria > Phenylobacterium)
Derived from the reference map by orthology, which does not show that the pathway is active here.
Class: Metabolism > Metabolism of cofactors and vitamins

Biotin (vitamin H or vitamin B7) is the essential cofactor of biotin-dependent carboxylases, such as pyruvate carboxylase and acetyl-CoA carboxylase. Mammals cannot synthesize biotin, while in bacteria, fungi, and plants it is synthesized from pimelate thioester through different pathways. In E. coli and many organisms, pimelate thioester is derived from malonyl-ACP. The pathway starts with the methylation to malonyl-ACP methyl ester, followed by the fatty acid chain elongation cycle to form pimeloyl-ACP methyl ester, which is then demethylated to form pimeloyl-ACP. Pimeloyl-ACP is converted to biotin through the final four steps in the biotin bicyclic ring assembly, which are conserved among biotin-producing organisms. In B. subtilis, biotin is derived from pimeloyl-ACP formed by oxidative cleavage of long-chain acyl-ACPs. Some bacteria synthesize biotin from pimeloyl-CoA derived from pimelate. Biotin is covalently attached to biotin-dependent carboxylase by biotin protein ligase, also known as holocarboxylase synthase in mammals, to form an active holocarboxylase. After degradation of the biotinylated carboxylase into biocytin, it is further degraded by biotinidase to release free biotin, which is recycled in holocarboxylase synthesis. Biotin is catabolized by beta-oxidation of the valeric acid side chain or oxidation of sulfur in the heterocyclic ring.

## Biotin biosynthesis, pimeloyl-ACP/CoA => biotin (module M00123, complete in this genome)
Step 1: Pimeloyl-[acyl-carrier protein] => 8-Amino-7-oxononanoate. Pimeloyl-[acyl-carrier protein] + L-Alanine <=> 8-Amino-7-oxononanoate + Acyl-carrier protein + CO2 (R10124, EC 2.3.1.47). Catalysed by 8-amino-7-oxononanoate synthase: bioF (KCG34_20705).
Step 2: New starting compound: Pimeloyl-CoA => 8-Amino-7-oxononanoate. Pimeloyl-CoA + L-Alanine <=> 8-Amino-7-oxononanoate + CoA + CO2 (R03210, EC 2.3.1.47). Catalysed by 8-amino-7-oxononanoate synthase: bioF.
Step 3: 8-Amino-7-oxononanoate => 7,8-Diaminononanoate. S-Adenosyl-L-methionine + 8-Amino-7-oxononanoate <=> S-Adenosyl-4-methylthio-2-oxobutanoate + 7,8-Diaminononanoate (R03231, EC 2.6.1.62). Catalysed by adenosylmethionine---8-amino-7-oxononanoate aminotransferase: KCG34_20700.
Step 4: 7,8-Diaminononanoate => Dethiobiotin. ATP + 7,8-Diaminononanoate + CO2 <=> ADP + Orthophosphate + Dethiobiotin (R03182, EC 6.3.3.3). Catalysed by dethiobiotin synthetase: bioD (KCG34_20710).
Step 5: Dethiobiotin => Biotin. Dethiobiotin + Sulfur donor + 2 S-Adenosyl-L-methionine + 2 e- + 2 H+ <=> Biotin + 2 L-Methionine + 2 5'-Deoxyadenosine (R01078, EC 2.8.1.6). Catalysed by biotin synthase: bioB (KCG34_15405).

## Pimeloyl-ACP biosynthesis, BioC-BioH pathway, malonyl-ACP => pimeloyl-ACP (module M00572, partly present)
Step 1: Malonyl-[acyl-carrier protein] => Malonyl-[acp] methyl ester. Reaction R09543. No gene is listed for this step.
Step 2: Malonyl-[acp] methyl ester => 3-Ketoglutaryl-[acp] methyl ester. Malonyl-[acp] methyl ester + Malonyl-[acyl-carrier protein] <=> 3-Ketoglutaryl-[acp] methyl ester + CO2 + Acyl-carrier protein (R10115, EC 2.3.1.179, 2.3.1.41). Catalysed by 3-oxoacyl-[acyl-carrier-protein] synthase I: fabB (KCG34_15780); 3-oxoacyl-[acyl-carrier-protein] synthase II: fabF (KCG34_03700).
Step 3: 3-Ketoglutaryl-[acp] methyl ester => 3-Hydroxyglutaryl-[acp] methyl ester. 3-Ketoglutaryl-[acp] methyl ester + NADPH + H+ <=> 3-Hydroxyglutaryl-[acp] methyl ester + NADP+ (R10116, EC 1.1.1.100). Catalysed by 3-oxoacyl-[acyl-carrier protein] reductase: fabG (KCG34_03710), KCG34_10160, KCG34_10205, KCG34_10280, KCG34_11705, KCG34_13285, KCG34_13925, KCG34_16555, KCG34_20370, KCG34_24930.
Step 4: 3-Hydroxyglutaryl-[acp] methyl ester => Enoylglutaryl-[acp] methyl ester. 3-Hydroxyglutaryl-[acp] methyl ester <=> Enoylglutaryl-[acp] methyl ester + H2O (R10117, EC 4.2.1.59). Catalysed by 3-hydroxyacyl-[acyl-carrier-protein] dehydratase: fabZ (KCG34_01100).
Step 5: Enoylglutaryl-[acp] methyl ester => Glutaryl-[acp] methyl ester. Enoylglutaryl-[acp] methyl ester + NADPH + H+ <=> Glutaryl-[acp] methyl ester + NADP+ (R10118, EC 1.3.1.10). Catalysed by enoyl-[acyl-carrier protein] reductase I: KCG34_15770.
Step 6: Glutaryl-[acp] methyl ester => 3-Ketopimeloyl-[acp] methyl ester. Glutaryl-[acp] methyl ester + Malonyl-[acyl-carrier protein] <=> 3-Ketopimeloyl-[acp] methyl ester + CO2 + Acyl-carrier protein (R10119, EC 2.3.1.179, 2.3.1.41). Catalysed by 3-oxoacyl-[acyl-carrier-protein] synthase I: fabB; 3-oxoacyl-[acyl-carrier-protein] synthase II: fabF.
Step 7: 3-Ketopimeloyl-[acp] methyl ester => 3-Hydroxypimeloyl-[acp] methyl ester. 3-Ketopimeloyl-[acp] methyl ester + NADPH + H+ <=> 3-Hydroxypimeloyl-[acp] methyl ester + NADP+ (R10120, EC 1.1.1.100). Catalysed by 3-oxoacyl-[acyl-carrier protein] reductase: fabG, KCG34_10160, KCG34_10205, KCG34_10280, KCG34_11705, KCG34_13285, KCG34_13925, KCG34_16555, KCG34_20370, KCG34_24930.
Step 8: 3-Hydroxypimeloyl-[acp] methyl ester => Enoylpimeloyl-[acp] methyl ester. 3-Hydroxypimeloyl-[acp] methyl ester <=> Enoylpimeloyl-[acp] methyl ester + H2O (R10121, EC 4.2.1.59). Catalysed by 3-hydroxyacyl-[acyl-carrier-protein] dehydratase: fabZ.
Step 9: Enoylpimeloyl-[acp] methyl ester => Pimeloyl-[acyl-carrier protein] methyl ester. Enoylpimeloyl-[acp] methyl ester + NADPH + H+ <=> Pimeloyl-[acyl-carrier protein] methyl ester + NADP+ (R10122, EC 1.3.1.10). Catalysed by enoyl-[acyl-carrier protein] reductase I: KCG34_15770.
Step 10: Pimeloyl-[acyl-carrier protein] methyl ester => Pimeloyl-[acyl-carrier protein]. Reaction R09725. No gene is listed for this step.

## Further reactions
- 8-Amino-7-(carboxyamino)nonanoate => Dethiobiotin. 8-Amino-7-(carboxyamino)nonanoate + ATP <=> Dethiobiotin + ADP + Orthophosphate (R12934, EC 6.3.3.3). Catalysed by dethiobiotin synthetase: bioD.
- Biotin => Biotinyl-5'-AMP. ATP + Biotin <=> Diphosphate + Biotinyl-5'-AMP (R01074, EC 6.3.4.15). Catalysed by BirA family transcriptional regulator, biotin operon repressor / biotin---[acetyl-CoA-carboxylase] ligase: KCG34_01035.
- Biotinyl-5'-AMP => Holo-[carboxylase]. Biotinyl-5'-AMP + Apo-[carboxylase] <=> AMP + Holo-[carboxylase] (R05145, EC 6.3.4.15). Catalysed by BirA family transcriptional regulator, biotin operon repressor / biotin---[acetyl-CoA-carboxylase] ligase: KCG34_01035.

## Compounds on the reference map, across all species
L-Lysine; Urea; Biotin; 7,8-Diaminononanoate; Pimeloyl-CoA; 8-Amino-7-oxononanoate; Malonyl-[acyl-carrier protein]; Biotinyl-CoA; Dethiobiotin; Pimelate; Biocytin; Biotinyl-5'-AMP; Holo-[carboxylase]; Malonyl-[acp] methyl ester; Pimeloyl-[acyl-carrier protein]; Pimeloyl-[acyl-carrier protein] methyl ester; 3-Ketoglutaryl-[acp] methyl ester; 3-Hydroxyglutaryl-[acp] methyl ester; Enoylglutaryl-[acp] methyl ester; Glutaryl-[acp] methyl ester; 3-Ketopimeloyl-[acp] methyl ester; 3-Hydroxypimeloyl-[acp] methyl ester; Enoylpimeloyl-[acp] methyl ester; Bisnorbiotin; Tetranorbiotin; Biotin sulfoxide; Biotin sulfone; Long-chain acyl-[acyl-carrier protein]; 8-Amino-7-(carboxyamino)nonanoate

## Modules complete in this genome
- Biotin biosynthesis, pimeloyl-ACP/CoA => biotin (M00123)

## Related pathways
- Fatty acid biosynthesis; Lysine degradation
